Phosphatidylethanolamine biosynthesis in Leishmania mexicana MHOM/GT/2001/U1103

Class: Phospholipid metabolism. Proteins placed by automatic annotation (unreviewed entries).

Sub-pathway: phosphatidylethanolamine from ethanolamine
Step 2 of 3: ethanolamine-phosphate cytidylyltransferase (EC 2.7.7.14). Genes: LMXM_31_0890 (E9B2L3)
  phosphoethanolamine + CTP + H(+) = CDP-ethanolamine + diphosphate [RHEA:24592]

Not placed at a step:
Other members. Genes: LMXM_18_1330 (E9ARR7), LMXM_34_4590 (E9B6Y8)
